Organism: Aspergillus fumigatus Af293. Proteins placed by automatic annotation (unreviewed entries).

Sub-pathway: 2-dehydro-3-deoxy-D-gluconate from pectin
Step 1 of 5: pectinesterase (EC 3.1.1.11). Genes: AFUA_8G01520 (Q4WB96)
  [(1->4)-alpha-D-galacturonosyl methyl ester](n) + n H2O = [(1->4)-alpha-D-galacturonosyl](n) + n methanol + n H(+) [RHEA:22380]

Not placed at a step:
Other members. Genes: AFUA_8G07250 (Q4WBP7), AFUA_3G07650 (Q4WWZ5)

Pathway: pectin degradation (glycan metabolism) in Aspergillus fumigatus Af293.
